One carbon pool by folate in unclassified Oscillibacter (metagenomic species pangenome msp_1282)
Subsystem of Gut microbiome atlas model msp_1282, a genome-scale metabolic model of unclassified Oscillibacter (metagenomic species pangenome msp_1282). It holds 4 reactions.
The model file names no subsystems; reactions are grouped by the subsystem or pathway that their identifiers have in BiGG, VMH, KEGG or MetaCyc, so a group may be only a fragment of its pathway.

1. 5-methyltetrahydrofolate:NAD+ oxidoreductase (rxn04954), EC 1.5.1.20
   NADH + H+ + 5-10-Methylenetetrahydrofolate => NAD + 5-Methyltetrahydrofolate  (cytosol)

2. Formate:tetrahydrofolate ligase (ADP-forming) (rxn00690), EC 3.5.4.9, 6.3.4.3
   ATP + Formate + Tetrahydrofolate => ADP + Phosphate + 10-Formyltetrahydrofolate  (cytosol)

3. 10-Formyltetrahydrofolate:L-methionyl-tRNA N-formyltransferase (rxn06538), EC 2.1.2.9
   10-Formyltetrahydrofolate + L-Methionyl-tRNA => H+ + Tetrahydrofolate + N-Formylmethionyl-tRNA  (cytosol)

4. 5,6,7,8-Tetrahydrofolate:NAD+ oxidoreductase (rxn14120), EC 1.5.1.3
   2 NAD + Tetrahydrofolate <=> 2 NADH + 2 H+ + Folate  (cytosol)